# Secondary metabolism > betaines > glycinebetaine biosynthesis

Organism: Lactuca sativa
Source: MapMan bin assignment (PLAZA 5.0)

Secondary metabolism > betaines > glycinebetaine biosynthesis > choline monooxygenase (3):
- Lsat_1_v5_gn_5_32380
- Lsat_1_v5_gn_9_69680
- Lsat_1_v5_gn_8_68301

Secondary metabolism > betaines > glycinebetaine biosynthesis > betaine-aldehyde dehydrogenase (1):
Lsat_1_v5_gn_4_73580

Identifier: 9.3.1
Parent bin: Secondary metabolism > betaines
Child terms with annotated genes: Secondary metabolism > betaines > glycinebetaine biosynthesis > choline monooxygenase (3); Secondary metabolism > betaines > glycinebetaine biosynthesis > betaine-aldehyde dehydrogenase (1)
